Sulfur relay system - Polaribacter litorisediminis
KEGG pathway plit04122
Organism: Polaribacter litorisediminis (Prokaryotes > Bacteria > Bacteroidota > Polaribacter)
Projected from a reference pathway through KEGG orthologs, so not all of it need apply to this organism.
Class: Genetic Information Processing > Folding, sorting and degradation

Ubiquitin and ubiquitin-like proteins (Ubls) are signalling messengers that control many cellular functions, such as cell proliferation, apoptosis, and DNA repair. It is suggested that Ub-protein modification evolved from prokaryotic sulfurtransfer systems. Molybdenum cofactor (Moco) and thiamin are sulfur-containing cofactors whose biosynthesis includes a key sulfur transfer step that uses unique sulfur carrier proteins, MoaD and ThiS. Ubiquitin, MoaD, and ThiS are all structurally related proteins whose C-termini are activated through adenylation by homologous E1-like enzymes. s2T biosynthesis may share similar chemistry with Moco and thiamin synthesis. In Saccharomyces cerevisiae, Urm1 and Uba4 function as part of a ubl protein conjugation system, though they have sequence homology to bacterial sulfur-transfer enzymes and the ability to function in sulfur transfer.

Interactions and regulation (reference wiring, genes placed by orthology):
- Key: -> activation, -| inhibition, => induced expression, =| repressed expression, --- binding, -+- dissociation, ..> indirect effect, -/- lost interaction, ... state change.
- K8354_04850 [iscS] -> K8354_06765 [TST]/K8354_10980 [TST]
- K8354_11470 [moaD] --- K8354_15005 [moeZR]
- K8354_11470 [moaD] -> K8354_11460 [MOCS2B]
- K8354_04850 [iscS] -> K8354_15005 [moeZR]

Genes:
- K8354_04850: cysteine desulfurase [K04487; EC 2.8.1.7]
- K8354_06765: sulfurtransferase [K01011; EC 2.8.1.1, 2.8.1.2]
- K8354_10980: sulfurtransferase [K01011; EC 2.8.1.1, 2.8.1.2]
- mnmA (K8354_07070): tRNA 2-thiouridine(34) synthase MnmA [K00566; EC 2.8.1.13]
- K8354_11460: molybdenum cofactor biosynthesis protein MoaE [K03635; EC 2.8.1.12]
- moaA (K8354_15035): GTP 3',8-cyclase MoaA [K03639; EC 4.1.99.22]
- K8354_11470: MoaD/ThiS family protein [K03636]
- K8354_15005: HesA/MoeB/ThiF family protein [K21147; EC 2.7.7.80, 2.7.7.-, 2.8.1.11, 2.8.1.-]
- moaC (K8354_15015): cyclic pyranopterin monophosphate synthase MoaC [K03637; EC 4.6.1.17]
